XMP biosynthesis via de novo pathway in Granulicella arctica

Class: Purine metabolism. Proteins placed by automatic annotation (unreviewed entries).

Sub-pathway: XMP from IMP
Step 1 of 1: IMP dehydrogenase (EC 1.1.1.205). Genes: guaB (HDF17_001657, A0A7Y9PG96)
  IMP + NAD(+) + H2O = XMP + NADH + H(+) [RHEA:11708]
